Phospholipid metabolism in Paraburkholderia aromaticivorans

Class: Lipid metabolism. Proteins placed by automatic annotation (unreviewed entries).

Member: acyl phosphate:glycerol-3-phosphate acyltransferase (EC 2.3.1.275). Genes: plsY (CJU94_08900, A0A248VIP8)
  an acyl phosphate + sn-glycerol 3-phosphate = a 1-acyl-sn-glycero-3-phosphate + phosphate [RHEA:34075]
Member: phosphate acyltransferase (EC 2.3.1.274). Genes: plsX (CJU94_10375, A0A248VHP1)
  a fatty acyl-[ACP] + phosphate = an acyl phosphate + holo-[ACP] [RHEA:42292]
